Pathway: Mismatch repair - Paeniglutamicibacter sp. Y32M11
KEGG pathway paey03430
Organism: Paeniglutamicibacter sp. Y32M11 (Prokaryotes > Bacteria > Actinomycetota > Paeniglutamicibacter)
Projected from a reference pathway through KEGG orthologs, so not all of it need apply to this organism.
Class: Genetic Information Processing > Replication and repair

Genes
- pcrA (KUF55_02595): DNA helicase PcrA [K03657; EC 5.6.2.4]
- KUF55_11560: ATP-dependent DNA helicase UvrD2 [K03657; EC 5.6.2.4]
- KUF55_11575: ATP-dependent helicase [K03657; EC 5.6.2.4]
- KUF55_08100: hypothetical protein [K03601; EC 3.1.11.6]
- xseA (KUF55_11945): exodeoxyribonuclease VII large subunit [K03601; EC 3.1.11.6]
- KUF55_11950: exodeoxyribonuclease VII small subunit [K03602; EC 3.1.11.6]
- KUF55_07705: single-stranded DNA-binding protein [K03111]
- KUF55_18195: single-stranded DNA-binding protein [K03111]
- dnaE (KUF55_06650): DNA polymerase III subunit alpha [K02337; EC 2.7.7.7]
- dnaN (KUF55_00010): DNA polymerase III subunit beta [K02338; EC 2.7.7.7]
- KUF55_01340: DNA polymerase III subunit gamma and tau [K02343; EC 2.7.7.7]
- holA (KUF55_08560): DNA polymerase III subunit delta [K02340; EC 2.7.7.7]
- KUF55_02120: DNA polymerase III subunit delta' [K02341; EC 2.7.7.7]
- KUF55_01540: DNA polymerase III subunit epsilon [K02342; EC 2.7.7.7]
- KUF55_11090: exonuclease [K02342; EC 2.7.7.7]
- KUF55_11590: 3'-5' exonuclease [K02342; EC 2.7.7.7]
- ligA (KUF55_04255): NAD-dependent DNA ligase LigA [K01972; EC 6.5.1.2]
